Cell Envelope Biosynthesis in Rickettsia canadensis str McKiel
Subsystem of EMBL GEMs Rickettsia canadensis str McKiel, a genome-scale metabolic model of Rickettsia canadensis str McKiel. It holds 105 reactions and 22 genes.
The model file names no subsystems; reactions are grouped by the subsystem or pathway that their identifiers have in BiGG, VMH, KEGG or MetaCyc, so a group may be only a fragment of its pathway.

1. 3-oxoacyl-[acyl-carrier-protein] reductase (n-C4:0) (3OAR40), EC 1.1.1.100
   Acetoacetyl-ACP + H+ + Nicotinamide adenine dinucleotide phosphate - reduced <-> (3R)-3-Hydroxyacyl-[acyl-carrier protein] + Nicotinamide adenine dinucleotide phosphate  (cytosol)
   Genes: WP_012149090.1

2. 3-hydroxyacyl-[acyl-carrier-protein] dehydratase (n-C4:0) (3HAD40), EC 4.2.1.58
   (3R)-3-Hydroxyacyl-[acyl-carrier protein] -> But-2-enoyl-[acyl-carrier protein] + H2O  (cytosol)
   Genes: WP_012148161.1

3. Enoyl-[acyl-carrier-protein] reductase (NADH) (n-C4:0) (EAR40x), EC 2.3.1.-
   But-2-enoyl-[acyl-carrier protein] + H+ + Nicotinamide adenine dinucleotide - reduced -> Butyryl-ACP (n-C4:0ACP) + Nicotinamide adenine dinucleotide  (cytosol)
   Genes: WP_012148853.1

4. 3-oxoacyl-[acyl-carrier-protein] synthase (n-C6:0) (3OAS60), EC 2.3.1.86
   Butyryl-ACP (n-C4:0ACP) + H+ + Malonyl-[acyl-carrier protein] -> 3-Oxohexanoyl-[acyl-carrier protein] + Acyl carrier protein + CO2  (cytosol)
   Genes: WP_012149092.1 or WP_012149101.1

5. 3-oxoacyl-[acyl-carrier-protein] reductase (n-C6:0) (3OAR60), EC 2.3.1.86
   3-Oxohexanoyl-[acyl-carrier protein] + H+ + Nicotinamide adenine dinucleotide phosphate - reduced <-> (R)-3-Hydroxyhexanoyl-[acyl-carrier protein] + Nicotinamide adenine dinucleotide phosphate  (cytosol)
   Genes: WP_012149090.1

6. 3-hydroxyacyl-[acyl-carrier-protein] dehydratase (n-C6:0) (3HAD60), EC 4.2.1.59
   (R)-3-Hydroxyhexanoyl-[acyl-carrier protein] -> H2O + Trans-Hex-2-enoyl-[acyl-carrier protein]  (cytosol)
   Genes: WP_012148161.1

7. Enoyl-[acyl-carrier-protein] reductase (NADH) (n-C6:0) (EAR60x), EC 2.3.1.-
   H+ + Nicotinamide adenine dinucleotide - reduced + Trans-Hex-2-enoyl-[acyl-carrier protein] -> Hexanoyl-ACP (n-C6:0ACP) + Nicotinamide adenine dinucleotide  (cytosol)
   Genes: WP_012148853.1

8. 3-oxoacyl-[acyl-carrier-protein] synthase (n-C8:0) (3OAS80), EC 2.3.1.86
   H+ + Hexanoyl-ACP (n-C6:0ACP) + Malonyl-[acyl-carrier protein] -> 3-Oxooctanoyl-[acyl-carrier protein] + Acyl carrier protein + CO2  (cytosol)
   Genes: WP_012149092.1 or WP_012149101.1

9. 3-oxoacyl-[acyl-carrier-protein] reductase (n-C8:0) (3OAR80), EC 2.3.1.86
   3-Oxooctanoyl-[acyl-carrier protein] + H+ + Nicotinamide adenine dinucleotide phosphate - reduced <-> (R)-3-Hydroxyoctanoyl-[acyl-carrier protein] + Nicotinamide adenine dinucleotide phosphate  (cytosol)
   Genes: WP_012149090.1

10. 3-hydroxyacyl-[acyl-carrier-protein] dehydratase (n-C8:0) (3HAD80), EC 4.2.1.59
   (R)-3-Hydroxyoctanoyl-[acyl-carrier protein] -> H2O + Trans-Oct-2-enoyl-[acyl-carrier protein]  (cytosol)
   Genes: WP_012148161.1

11. Enoyl-[acyl-carrier-protein] reductase (NADH) (n-C8:0) (EAR80x), EC 2.3.1.-
   H+ + Nicotinamide adenine dinucleotide - reduced + Trans-Oct-2-enoyl-[acyl-carrier protein] -> Nicotinamide adenine dinucleotide + Octanoyl-ACP (n-C8:0ACP)  (cytosol)
   Genes: WP_012148853.1

12. 3-oxoacyl-[acyl-carrier-protein] synthase (n-C10:0) (3OAS100), EC 2.3.1.86
   H+ + Malonyl-[acyl-carrier protein] + Octanoyl-ACP (n-C8:0ACP) -> 3-Oxodecanoyl-[acyl-carrier protein] + Acyl carrier protein + CO2  (cytosol)
   Genes: WP_012149092.1 or WP_012149101.1

13. 3-oxoacyl-[acyl-carrier-protein] reductase (n-C10:0) (3OAR100), EC 2.3.1.86
   3-Oxodecanoyl-[acyl-carrier protein] + H+ + Nicotinamide adenine dinucleotide phosphate - reduced <-> (R)-3-Hydroxydecanoyl-[acyl-carrier protein] + Nicotinamide adenine dinucleotide phosphate  (cytosol)
   Genes: WP_012149090.1

14. 3-hydroxyacyl-[acyl-carrier-protein] dehydratase (n-C10:0) (3HAD100), EC 4.2.1.59
   (R)-3-Hydroxydecanoyl-[acyl-carrier protein] -> H2O + Trans-Dec-2-enoyl-[acyl-carrier protein]  (cytosol)
   Genes: WP_012148161.1

15. Enoyl-[acyl-carrier-protein] reductase (NADH) (n-C10:0) (EAR100x), EC 2.3.1.-
   H+ + Nicotinamide adenine dinucleotide - reduced + Trans-Dec-2-enoyl-[acyl-carrier protein] -> Decanoyl-ACP (n-C10:0ACP) + Nicotinamide adenine dinucleotide  (cytosol)
   Genes: WP_012148853.1

16. 3-oxoacyl-[acyl-carrier-protein] synthase (n-C12:0) (3OAS120), EC 2.3.1.86
   Decanoyl-ACP (n-C10:0ACP) + H+ + Malonyl-[acyl-carrier protein] -> 3-Oxododecanoyl-[acyl-carrier protein] + Acyl carrier protein + CO2  (cytosol)
   Genes: WP_012149092.1 or WP_012149101.1

17. 3-oxoacyl-[acyl-carrier-protein] reductase (n-C12:0) (3OAR120), EC 2.3.1.86
   3-Oxododecanoyl-[acyl-carrier protein] + H+ + Nicotinamide adenine dinucleotide phosphate - reduced <-> (R)-3-Hydroxydodecanoyl-[acyl-carrier protein] + Nicotinamide adenine dinucleotide phosphate  (cytosol)
   Genes: WP_012149090.1

18. 3-hydroxyacyl-[acyl-carrier-protein] dehydratase (n-C12:0) (3HAD120), EC 4.2.1.59
   (R)-3-Hydroxydodecanoyl-[acyl-carrier protein] -> H2O + Trans-Dodec-2-enoyl-[acyl-carrier protein]  (cytosol)
   Genes: WP_012148161.1

19. Enoyl-[acyl-carrier-protein] reductase (NADH) (n-C12:0) (EAR120x), EC 2.3.1.-
   H+ + Nicotinamide adenine dinucleotide - reduced + Trans-Dodec-2-enoyl-[acyl-carrier protein] -> Dodecanoyl-ACP (n-C12:0ACP) + Nicotinamide adenine dinucleotide  (cytosol)
   Genes: WP_012148853.1

20. 3-oxoacyl-[acyl-carrier-protein] synthase (n-C14:0) (3OAS140), EC 2.3.1.86
   Dodecanoyl-ACP (n-C12:0ACP) + H+ + Malonyl-[acyl-carrier protein] -> 3-Oxotetradecanoyl-[acyl-carrier protein] + Acyl carrier protein + CO2  (cytosol)
   Genes: WP_012149092.1 or WP_012149101.1

21. 3-oxoacyl-[acyl-carrier-protein] reductase (n-C14:0) (3OAR140), EC 2.3.1.86
   3-Oxotetradecanoyl-[acyl-carrier protein] + H+ + Nicotinamide adenine dinucleotide phosphate - reduced <-> (R)-3-Hydroxytetradecanoyl-[acyl-carrier protein] + Nicotinamide adenine dinucleotide phosphate  (cytosol)
   Genes: WP_012149090.1

22. 3-hydroxyacyl-[acyl-carrier-protein] dehydratase (n-C14:0) (3HAD140), EC 4.2.1.59
   (R)-3-Hydroxytetradecanoyl-[acyl-carrier protein] -> H2O + Trans-Tetradec-2-enoyl-[acyl-carrier protein]  (cytosol)
   Genes: WP_012148161.1

23. Enoyl-[acyl-carrier-protein] reductase (NADH) (n-C14:0) (EAR140x), EC 2.3.1.-
   H+ + Nicotinamide adenine dinucleotide - reduced + Trans-Tetradec-2-enoyl-[acyl-carrier protein] -> Myristoyl-ACP (n-C14:0ACP) + Nicotinamide adenine dinucleotide  (cytosol)
   Genes: WP_012148853.1

24. 3-oxoacyl-[acyl-carrier-protein] synthase (n-C16:0) (3OAS160), EC 2.3.1.86
   H+ + Malonyl-[acyl-carrier protein] + Myristoyl-ACP (n-C14:0ACP) -> 3-Oxohexadecanoyl-[acyl-carrier protein] + Acyl carrier protein + CO2  (cytosol)
   Genes: WP_012149092.1 or WP_012149101.1

25. 3-oxoacyl-[acyl-carrier-protein] reductase (n-C16:0) (3OAR160), EC 2.3.1.86
   3-Oxohexadecanoyl-[acyl-carrier protein] + H+ + Nicotinamide adenine dinucleotide phosphate - reduced <-> R-3-hydroxypalmitoyl-[acyl-carrier protein] + Nicotinamide adenine dinucleotide phosphate  (cytosol)
   Genes: WP_012149090.1

26. 3-hydroxyacyl-[acyl-carrier-protein] dehydratase (n-C16:0) (3HAD160), EC 4.2.1.59
   R-3-hydroxypalmitoyl-[acyl-carrier protein] -> H2O + Trans-Hexadec-2-enoyl-[acyl-carrier protein]  (cytosol)
   Genes: WP_012148161.1

27. Enoyl-[acyl-carrier-protein] reductase (NADH) (n-C16:0) (EAR160x), EC 1.3.1.9
   H+ + Nicotinamide adenine dinucleotide - reduced + Trans-Hexadec-2-enoyl-[acyl-carrier protein] -> Nicotinamide adenine dinucleotide + Palmitoyl-ACP (n-C16:0ACP)  (cytosol)
   Genes: WP_012148853.1

28. 3-oxoacyl-[acyl-carrier-protein] synthase (n-C18:0) (3OAS180), EC 2.3.1.41
   H+ + Malonyl-[acyl-carrier protein] + Palmitoyl-ACP (n-C16:0ACP) -> 3-Oxooctadecanoyl-[acyl-carrier protein] + Acyl carrier protein + CO2  (cytosol)
   Genes: WP_012149092.1 or WP_012149101.1

29. 3-oxoacyl-[acyl-carrier-protein] reductase (n-C18:0) (3OAR180), EC 1.1.1.100
   3-Oxooctadecanoyl-[acyl-carrier protein] + H+ + Nicotinamide adenine dinucleotide phosphate - reduced <-> (R)-3-Hydroxyoctadecanoyl-[acyl-carrier protein] + Nicotinamide adenine dinucleotide phosphate  (cytosol)
   Genes: WP_012149090.1

30. 3-hydroxyacyl-[acyl-carrier-protein] dehydratase (n-C18:0) (3HAD180), EC 4.2.1.61
   (R)-3-Hydroxyoctadecanoyl-[acyl-carrier protein] -> H2O + Trans-octadec-2-enoyl-[acyl-carrier protein]  (cytosol)
   Genes: WP_012148161.1

31. Enoyl-[acyl-carrier-protein] reductase (NADH) (n-C18:0) (EAR180x), EC 1.3.1.9
   H+ + Nicotinamide adenine dinucleotide - reduced + Trans-octadec-2-enoyl-[acyl-carrier protein] -> Nicotinamide adenine dinucleotide + Octadecanoyl-ACP (n-C18:0ACP)  (cytosol)
   Genes: WP_012148853.1

32. Enoyl-[acyl-carrier-protein] reductase (NADPH) (n-C18:0) (EAR180y), EC 1.3.1.10
   H+ + Nicotinamide adenine dinucleotide phosphate - reduced + Trans-octadec-2-enoyl-[acyl-carrier protein] -> Nicotinamide adenine dinucleotide phosphate + Octadecanoyl-ACP (n-C18:0ACP)  (cytosol)
   Genes: WP_012148853.1

33. Acyl-[acyl-carrier-protein] synthetase (n-C14:0) (AACPS1), EC 6.2.1.20
   Acyl carrier protein + ATP + Tetradecanoate (n-C14:0) -> AMP + Myristoyl-ACP (n-C14:0ACP) + Diphosphate  (cytosol)
   Genes: WP_012148474.1 or (WP_012148474.1 and WP_012151302.1)

34. Acyl-[acyl-carrier-protein] synthetase  (n-C14:1) (AACPS2), EC 6.2.1.20
   Acyl carrier protein + ATP + Tetradecenoate (n-C14:1) -> AMP + Diphosphate + Cis-tetradec-7-enoyl-[acyl-carrier protein] (n-C14:1)  (cytosol)
   Genes: WP_012148474.1 or (WP_012148474.1 and WP_012151302.1)

35. 3-oxoacyl-[acyl-carrier-protein] synthase (n-C16:1) (3OAS161), EC 2.3.1.41
   H+ + Malonyl-[acyl-carrier protein] + Cis-tetradec-7-enoyl-[acyl-carrier protein] (n-C14:1) -> 3-oxo-cis-palm-9-eoyl-[acyl-carrier protein] + Acyl carrier protein + CO2  (cytosol)
   Genes: WP_012149092.1 or WP_012149101.1

36. 3-oxoacyl-[acyl-carrier-protein] reductase (n-C16:1) (3OAR161), EC 1.1.1.100
   3-oxo-cis-palm-9-eoyl-[acyl-carrier protein] + H+ + Nicotinamide adenine dinucleotide phosphate - reduced -> (R)-3-hydroxy-cis-palm-9-eoyl-[acyl-carrier protein] + Nicotinamide adenine dinucleotide phosphate  (cytosol)
   Genes: WP_012149090.1

37. 3-hydroxyacyl-[acyl-carrier-protein] dehydratase (n-C16:1) (3HAD161), EC 4.2.1.61
   (R)-3-hydroxy-cis-palm-9-eoyl-[acyl-carrier protein] -> H2O + Trans-3-cis-9-palmitoleoyl-[acyl-carrier protein]  (cytosol)
   Genes: WP_012148161.1

38. Enoyl-[acyl-carrier-protein] reductase (NADH) (n-C16:1) (EAR161x), EC 1.3.1.9
   H+ + Nicotinamide adenine dinucleotide - reduced + Trans-3-cis-9-palmitoleoyl-[acyl-carrier protein] -> Cis-hexadec-9-enoyl-[acyl-carrier protein] (n-C16:1) + Nicotinamide adenine dinucleotide  (cytosol)
   Genes: WP_012148853.1

39. 3-oxoacyl-[acyl-carrier-protein] synthase (n-C18:1) (3OAS181), EC 2.3.1.179
   H+ + Cis-hexadec-9-enoyl-[acyl-carrier protein] (n-C16:1) + Malonyl-[acyl-carrier protein] -> 3-oxo-cis-vacc-11-enoyl-[acyl-carrier protein] + Acyl carrier protein + CO2  (cytosol)
   Genes: WP_012149092.1 or WP_012149101.1

40. 3-oxoacyl-[acyl-carrier-protein] reductase (n-C18:1) (3OAR181), EC 1.1.1.100
   3-oxo-cis-vacc-11-enoyl-[acyl-carrier protein] + H+ + Nicotinamide adenine dinucleotide phosphate - reduced -> (R)-3-hydroxy-cis-vacc-11-enoyl-[acyl-carrier protein] + Nicotinamide adenine dinucleotide phosphate  (cytosol)
   Genes: WP_012149090.1

41. 3-hydroxyacyl-[acyl-carrier-protein] dehydratase (n-C18:1) (3HAD181), EC 4.2.1.61
   (R)-3-hydroxy-cis-vacc-11-enoyl-[acyl-carrier protein] -> H2O + Trans-3-cis-11-vacceoyl-[acyl-carrier protein]  (cytosol)
   Genes: WP_012148161.1

42. Enoyl-[acyl-carrier-protein] reductase (NADH) (n-C18:1) (EAR181x), EC 1.3.1.9
   H+ + Nicotinamide adenine dinucleotide - reduced + Trans-3-cis-11-vacceoyl-[acyl-carrier protein] -> Nicotinamide adenine dinucleotide + Cis-octadec-11-enoyl-[acyl-carrier protein] (n-C18:1)  (cytosol)
   Genes: WP_012148853.1

43. Enoyl-[acyl-carrier-protein] reductase (NADPH) (n-C18:1) (EAR181y), EC 1.3.1.10
   H+ + Nicotinamide adenine dinucleotide phosphate - reduced + Trans-3-cis-11-vacceoyl-[acyl-carrier protein] -> Nicotinamide adenine dinucleotide phosphate + Cis-octadec-11-enoyl-[acyl-carrier protein] (n-C18:1)  (cytosol)
   Genes: WP_012148853.1

44. Acyl-[acyl-carrier-protein] synthetase  (n-C16:0) (AACPS3), EC 6.2.1.20
   Acyl carrier protein + ATP + Hexadecanoate (n-C16:0) -> AMP + Palmitoyl-ACP (n-C16:0ACP) + Diphosphate  (cytosol)
   Genes: WP_012148474.1 or (WP_012148474.1 and WP_012151302.1)

45. Acyl-[acyl-carrier-protein] synthetase  (n-C16:1) (AACPS4)
   Acyl carrier protein + ATP + Hexadecenoate (n-C16:1) -> AMP + Cis-hexadec-9-enoyl-[acyl-carrier protein] (n-C16:1) + Diphosphate  (cytosol)
   Genes: WP_012148474.1 or (WP_012148474.1 and WP_012151302.1)

46. Acyl-[acyl-carrier-protein] synthetase  (n-C18:1) (AACPS5)
   Acyl carrier protein + ATP + Octadecenoate (n-C18:1) -> AMP + Cis-octadec-11-enoyl-[acyl-carrier protein] (n-C18:1) + Diphosphate  (cytosol)
   Genes: WP_012148474.1 or (WP_012148474.1 and WP_012151302.1)

47. Acyl-[acyl-carrier-protein] synthetase  (n-C18:0) (AACPS6), EC 6.2.1.20
   Acyl carrier protein + ATP + Octadecanoate (n-C18:0) -> AMP + Octadecanoyl-ACP (n-C18:0ACP) + Diphosphate  (cytosol)
   Genes: WP_012148474.1 and WP_012151302.1

48. Acyl-[acyl-carrier-protein] synthetase  (n-C12:0) (AACPS7), EC 6.2.1.
   Acyl carrier protein + ATP + Dodecanoate (n-C12:0) -> AMP + Dodecanoyl-ACP (n-C12:0ACP) + Diphosphate  (cytosol)
   Genes: WP_012148474.1 and WP_012151302.1

49. Enoyl-[acyl-carrier-protein] reductase (NADPH) (n-C16:1) (EAR161y), EC 1.3.1.10
   H+ + Nicotinamide adenine dinucleotide phosphate - reduced + Trans-3-cis-9-palmitoleoyl-[acyl-carrier protein] -> Cis-hexadec-9-enoyl-[acyl-carrier protein] (n-C16:1) + Nicotinamide adenine dinucleotide phosphate  (cytosol)
   Genes: WP_012148853.1

50. Enoyl-[acyl-carrier-protein] reductase (NADPH) (n-C16:0) (EAR160y), EC 1.3.1.10
   H+ + Nicotinamide adenine dinucleotide phosphate - reduced + Trans-Hexadec-2-enoyl-[acyl-carrier protein] -> Nicotinamide adenine dinucleotide phosphate + Palmitoyl-ACP (n-C16:0ACP)  (cytosol)
   Genes: WP_012148853.1

51. Enoyl-[acyl-carrier-protein] reductase (NADPH) (n-C14:0) (EAR140y), EC 2.3.1.86
   H+ + Nicotinamide adenine dinucleotide phosphate - reduced + Trans-Tetradec-2-enoyl-[acyl-carrier protein] -> Myristoyl-ACP (n-C14:0ACP) + Nicotinamide adenine dinucleotide phosphate  (cytosol)
   Genes: WP_012148853.1

52. Enoyl-[acyl-carrier-protein] reductase (NADPH) (n-C12:0) (EAR120y), EC 2.3.1.86
   H+ + Nicotinamide adenine dinucleotide phosphate - reduced + Trans-Dodec-2-enoyl-[acyl-carrier protein] -> Dodecanoyl-ACP (n-C12:0ACP) + Nicotinamide adenine dinucleotide phosphate  (cytosol)
   Genes: WP_012148853.1

53. Enoyl-[acyl-carrier-protein] reductase (NADPH) (n-C10:0) (EAR100y), EC 2.3.1.86
   H+ + Nicotinamide adenine dinucleotide phosphate - reduced + Trans-Dec-2-enoyl-[acyl-carrier protein] -> Decanoyl-ACP (n-C10:0ACP) + Nicotinamide adenine dinucleotide phosphate  (cytosol)
   Genes: WP_012148853.1

54. Trans-2-decenoyl-ACP isomerase (T2DECAI)
   Trans-Dec-2-enoyl-[acyl-carrier protein] <-> Cis-dec-3-enoyl-[acyl-carrier protein] (n-C10:1)  (cytosol)
   Genes: WP_012148161.1

55. 3-oxoacyl-[acyl-carrier-protein] synthase (n-C12:1) (3OAS121), EC 2.3.1.41
   Cis-dec-3-enoyl-[acyl-carrier protein] (n-C10:1) + H+ + Malonyl-[acyl-carrier protein] -> 3-oxo-cis-dodec-5-enoyl-[acyl-carrier protein] + Acyl carrier protein + CO2  (cytosol)
   Genes: WP_012149092.1 or WP_012149101.1

56. 3-oxoacyl-[acyl-carrier-protein] reductase (n-C12:1) (3OAR121), EC 1.1.1.100
   3-oxo-cis-dodec-5-enoyl-[acyl-carrier protein] + H+ + Nicotinamide adenine dinucleotide phosphate - reduced -> (R)-3-hydroxy-cis-dodec-5-enoyl-[acyl-carrier protein] + Nicotinamide adenine dinucleotide phosphate  (cytosol)
   Genes: WP_012149090.1

57. 3-hydroxyacyl-[acyl-carrier-protein] dehydratase (n-C12:1) (3HAD121), EC 4.2.1.61
   (R)-3-hydroxy-cis-dodec-5-enoyl-[acyl-carrier protein] -> H2O + Trans-3-cis-5-dodecenoyl-[acyl-carrier protein]  (cytosol)
   Genes: WP_012148161.1

58. Enoyl-[acyl-carrier-protein] reductase (NADH) (n-C12:1) (EAR121x), EC 1.3.1.9
   H+ + Nicotinamide adenine dinucleotide - reduced + Trans-3-cis-5-dodecenoyl-[acyl-carrier protein] -> Cis-dodec-5-enoyl-[acyl-carrier protein] (n-C12:1) + Nicotinamide adenine dinucleotide  (cytosol)
   Genes: WP_012148853.1

59. 3-oxoacyl-[acyl-carrier-protein] synthase (n-C14:1) (3OAS141), EC 2.3.1.41
   Cis-dodec-5-enoyl-[acyl-carrier protein] (n-C12:1) + H+ + Malonyl-[acyl-carrier protein] -> 3-oxo-cis-myristol-7-eoyl-[acyl-carrier protein] + Acyl carrier protein + CO2  (cytosol)
   Genes: WP_012149092.1 or WP_012149101.1

60. 3-oxoacyl-[acyl-carrier-protein] reductase (n-C14:1) (3OAR141), EC 1.1.1.100
   3-oxo-cis-myristol-7-eoyl-[acyl-carrier protein] + H+ + Nicotinamide adenine dinucleotide phosphate - reduced -> (R)-3-hydroxy-cis-myristol-7-eoyl-[acyl-carrier protein] + Nicotinamide adenine dinucleotide phosphate  (cytosol)
   Genes: WP_012149090.1

61. 3-hydroxyacyl-[acyl-carrier-protein] dehydratase (n-C14:1) (3HAD141), EC 4.2.1.61
   (R)-3-hydroxy-cis-myristol-7-eoyl-[acyl-carrier protein] -> H2O + Trans-3-cis-7-myristoleoyl-[acyl-carrier protein]  (cytosol)
   Genes: WP_012148161.1

62. Enoyl-[acyl-carrier-protein] reductase (NADH) (n-C14:1) (EAR141x), EC 1.3.1.9
   H+ + Nicotinamide adenine dinucleotide - reduced + Trans-3-cis-7-myristoleoyl-[acyl-carrier protein] -> Nicotinamide adenine dinucleotide + Cis-tetradec-7-enoyl-[acyl-carrier protein] (n-C14:1)  (cytosol)
   Genes: WP_012148853.1

63. Enoyl-[acyl-carrier-protein] reductase (NADPH) (n-C14:1) (EAR141y), EC 1.3.1.10
   H+ + Nicotinamide adenine dinucleotide phosphate - reduced + Trans-3-cis-7-myristoleoyl-[acyl-carrier protein] -> Nicotinamide adenine dinucleotide phosphate + Cis-tetradec-7-enoyl-[acyl-carrier protein] (n-C14:1)  (cytosol)
   Genes: WP_012148853.1

64. Enoyl-[acyl-carrier-protein] reductase (NADPH) (n-C12:1) (EAR121y), EC 1.3.1.10
   H+ + Nicotinamide adenine dinucleotide phosphate - reduced + Trans-3-cis-5-dodecenoyl-[acyl-carrier protein] -> Cis-dodec-5-enoyl-[acyl-carrier protein] (n-C12:1) + Nicotinamide adenine dinucleotide phosphate  (cytosol)
   Genes: WP_012148853.1

65. Enoyl-[acyl-carrier-protein] reductase (NADPH) (n-C8:0) (EAR80y), EC 2.3.1.86
   H+ + Nicotinamide adenine dinucleotide phosphate - reduced + Trans-Oct-2-enoyl-[acyl-carrier protein] -> Nicotinamide adenine dinucleotide phosphate + Octanoyl-ACP (n-C8:0ACP)  (cytosol)
   Genes: WP_012148853.1

66. Enoyl-[acyl-carrier-protein] reductase (NADPH) (n-C6:0) (EAR60y), EC 2.3.1.86
   H+ + Nicotinamide adenine dinucleotide phosphate - reduced + Trans-Hex-2-enoyl-[acyl-carrier protein] -> Hexanoyl-ACP (n-C6:0ACP) + Nicotinamide adenine dinucleotide phosphate  (cytosol)
   Genes: WP_012148853.1

67. Enoyl-[acyl-carrier-protein] reductase (NADPH) (n-C4:0) (EAR40y), EC 2.3.1.86
   But-2-enoyl-[acyl-carrier protein] + H+ + Nicotinamide adenine dinucleotide phosphate - reduced -> Butyryl-ACP (n-C4:0ACP) + Nicotinamide adenine dinucleotide phosphate  (cytosol)
   Genes: WP_012148853.1

68. D-alanine-D-alanine ligase (reversible) (ALAALAr), EC 6.3.2.4
   2 D-Alanine + ATP <-> ADP + D-Alanyl-D-alanine + H+ + Phosphate  (cytosol)
   Genes: WP_012148430.1

69. UDP-N-acetylmuramoyl-L-alanyl-D-glutamyl-meso-2,6-diaminopimeloyl-D-alanyl-D-alanine synthetase (UGMDDS), EC 6.3.2.10
   D-Alanyl-D-alanine + ATP + UDP-N-acetylmuramoyl-L-alanyl-D-gamma-glutamyl-meso-2,6-diaminopimelate -> ADP + H+ + Phosphate + UDP-N-acetylmuramoyl-L-alanyl-D-glutamyl-meso-2,6-diaminopimeloyl-D-alanyl-D-alanine  (cytosol)
   Genes: WP_012148514.1

70. Phospho-N-acetylmuramoyl-pentapeptide-transferase (meso-2,6-diaminopimelate) (PAPPT3), EC 2.7.8.13
   Undecaprenyl phosphate + UDP-N-acetylmuramoyl-L-alanyl-D-glutamyl-meso-2,6-diaminopimeloyl-D-alanyl-D-alanine -> Undecaprenyl-diphospho-N-acetylmuramoyl-L-alanyl-D-glutamyl-meso-2,6-diaminopimeloyl-D-alanyl-D-alanine + UMP  (cytosol)
   Genes: WP_012148515.1

71. UDP-N-acetylglucosamine-N-acetylmuramyl-(pentapeptide)pyrophosphoryl-undecaprenol N-acetylglucosamine transferase (UAGPT3), EC 2.4.1.227
   UDP-N-acetyl-D-glucosamine + Undecaprenyl-diphospho-N-acetylmuramoyl-L-alanyl-D-glutamyl-meso-2,6-diaminopimeloyl-D-alanyl-D-alanine -> H+ + Undecaprenyl-diphospho-N-acetylmuramoyl-(N-acetylglucosamine)-L-ala-D-glu-meso-2,6-diaminopimeloyl-D-ala-D-ala + UDP  (cytosol)
   Genes: WP_012148792.1

72. Fatty-acid-CoA ligase (tetradecenoate transport via vectoral Co-A coupling) (FACOAL141t2pp)
   ATP [cytosol] + Coenzyme A [cytosol] + H+ [periplasm] + Tetradecenoate (n-C14:1) [periplasm] -> AMP [cytosol] + H+ [cytosol] + Diphosphate [cytosol] + Tetradecenoyl-CoA (n-C14:1CoA) [cytosol]

73. Fatty-acid-CoA thioesterase (tetradecenoate) (FACOAE141)
   H2O + Tetradecenoyl-CoA (n-C14:1CoA) -> Coenzyme A + H+ + Tetradecenoate (n-C14:1)  (cytosol)

74. Fatty-acid-CoA ligase (hexadecanoate transport via vectoral Co-A coupling) (FACOAL160t2pp)
   ATP [cytosol] + Coenzyme A [cytosol] + H+ [periplasm] + Hexadecanoate (n-C16:0) [periplasm] -> AMP [cytosol] + H+ [cytosol] + Palmitoyl-CoA (n-C16:0CoA) [cytosol] + Diphosphate [cytosol]

75. Fatty-acid-CoA ligase (hexadecenoate transport via vectoral Co-A coupling) (FACOAL161t2pp)
   ATP [cytosol] + Coenzyme A [cytosol] + H+ [periplasm] + Hexadecenoate (n-C16:1) [periplasm] -> AMP [cytosol] + H+ [cytosol] + Hexadecenoyl-CoA (n-C16:1CoA) [cytosol] + Diphosphate [cytosol]

76. Fatty-acid-CoA thioesterase (hexadecenoate) (FACOAE161)
   H2O + Hexadecenoyl-CoA (n-C16:1CoA) -> Coenzyme A + H+ + Hexadecenoate (n-C16:1)  (cytosol)

77. Glucosamine-1-phosphate N-acetyltransferase (G1PACT), EC 2.3.1.157
   Acetyl-CoA + D-Glucosamine 1-phosphate -> N-Acetyl-D-glucosamine 1-phosphate + Coenzyme A + H+  (cytosol)
   Genes: WP_012148647.1

78. UDP-N-acetylglucosamine diphosphorylase (UAGDP), EC 2.7.7.23
   N-Acetyl-D-glucosamine 1-phosphate + H+ + UTP -> Diphosphate + UDP-N-acetyl-D-glucosamine  (cytosol)
   Genes: WP_012148647.1

79. UDP-N-acetylglucosamine 1-carboxyvinyltransferase (UAGCVT), EC 2.5.1.7
   Phosphoenolpyruvate + UDP-N-acetyl-D-glucosamine -> Phosphate + UDP-N-acetyl-3-O-(1-carboxyvinyl)-D-glucosamine  (cytosol)
   Genes: WP_012148538.1

80. UDP-N-acetylenolpyruvoylglucosamine reductase (UAPGR), EC 1.3.1.98
   H+ + Nicotinamide adenine dinucleotide phosphate - reduced + UDP-N-acetyl-3-O-(1-carboxyvinyl)-D-glucosamine -> Nicotinamide adenine dinucleotide phosphate + UDP-N-acetylmuramate  (cytosol)
   Genes: WP_012148429.1

81. UDP-N-acetylmuramoyl-L-alanine synthetase (UAMAS), EC 6.3.2.8
   L-Alanine + ATP + UDP-N-acetylmuramate -> ADP + H+ + Phosphate + UDP-N-acetylmuramoyl-L-alanine  (cytosol)
   Genes: WP_012148428.1

82. UDP-N-acetylmuramoyl-L-alanyl-D-glutamate synthetase (UAMAGS), EC 6.3.2.9
   ATP + D-Glutamate + UDP-N-acetylmuramoyl-L-alanine -> ADP + H+ + Phosphate + UDP-N-acetylmuramoyl-L-alanyl-D-glutamate  (cytosol)
   Genes: WP_012148796.1

83. UDP-N-acetylmuramoyl-L-alanyl-D-glutamyl-meso-2,6-diaminopimelate synthetase (UAAGDS), EC 6.3.2.13
   Meso-2,6-Diaminoheptanedioate + ATP + UDP-N-acetylmuramoyl-L-alanyl-D-glutamate -> ADP + H+ + Phosphate + UDP-N-acetylmuramoyl-L-alanyl-D-gamma-glutamyl-meso-2,6-diaminopimelate  (cytosol)
   Genes: WP_012148513.1

84. Alpha-D-glucose cytidylyltransferase (G1PCTYT), EC 2.7.7.33
   CTP + D-Glucose 1-phosphate + H+ <-> Diphosphate + CDP-glucose  (cytosol)

85. CDP glucose 4 6 dehydratase (CDPGLC46DH), EC 4.2.1.45
   CDP-glucose -> H2O + CDP-4-dehydro-6-deoxy-D-glucose  (cytosol)

86. CDP 4 dehydro 6 deoxyglucose reductase (CDP4D6DGLCRx)
   H+ + Nicotinamide adenine dinucleotide - reduced + CDP-4-dehydro-6-deoxy-D-glucose -> H2O + Nicotinamide adenine dinucleotide + CDP-4-dehydro-3-6-dideoxy-D-glucose  (cytosol)

87. CDP abequose synthase (CDPABEQS)
   H+ + Nicotinamide adenine dinucleotide - reduced + CDP-4-dehydro-3-6-dideoxy-D-glucose -> Nicotinamide adenine dinucleotide + CDP-abequose  (cytosol)

88. Glucose-1-phosphate thymidylyltransferase (G1PTT), EC 2.7.7.24
   DTTP + D-Glucose 1-phosphate + H+ -> DTDPglucose + Diphosphate  (cytosol)
   Genes: WP_012148158.1

89. DTDPglucose 4,6-dehydratase (TDPGDH), EC 4.2.1.46
   DTDPglucose -> DTDP-4-dehydro-6-deoxy-D-glucose + H2O  (cytosol)
   Genes: WP_041405260.1

90. DTDP-4-dehydrorhamnose 3,5-epimerase (TDPDRE), EC 5.1.3.13
   DTDP-4-dehydro-6-deoxy-D-glucose -> DTDP-4-dehydro-6-deoxy-L-mannose  (cytosol)

91. DTDP-4-dehydrorhamnose reductase (TDPDRR), EC 1.1.1.133
   DTDP-4-dehydro-6-deoxy-L-mannose + H+ + Nicotinamide adenine dinucleotide phosphate - reduced -> DTDP-L-rhamnose + Nicotinamide adenine dinucleotide phosphate  (cytosol)
   Genes: WP_012148888.1

92. UTP-glucose-1-phosphate uridylyltransferase (irreversible) (GALUi), EC 2.7.7.9
   D-Glucose 1-phosphate + H+ + UTP -> Diphosphate + UDPglucose  (cytosol)

93. UDPglucose 6-dehydrogenase (UDPGD), EC 1.1.1.22
   H2O + 2 Nicotinamide adenine dinucleotide + UDPglucose -> 3 H+ + 2 Nicotinamide adenine dinucleotide - reduced + UDP-D-glucuronate  (cytosol)
   Genes: WP_012149107.1

94. Mannose-1-phosphate guanylyltransferase (GDP) (MAN1PT2), EC 2.7.7.22
   GDP + H+ + D-Mannose 1-phosphate -> GDP-D-mannose + Phosphate  (cytosol)

95. Murein D,D-carboxypeptidase (murein5px4p) (periplasm) (MDDCP1ex), EC 3.4.16.4
   H2O + Two disacharide linked murein units, pentapeptide crosslinked tetrapeptide (A2pm->D-ala) (middle of chain) -> D-Alanine + Two disacharide linked murein units, tetrapeptide corsslinked tetrapeptide (A2pm->D-ala) (middle of chain)  (extracellular space)
   Genes: WP_012148819.1

96. Murein D,D-carboxypeptidase (murein5px4px4p) (periplasm) (MDDCP2ex), EC 3.4.16.4
   H2O + Three disacharide linked murein units (pentapeptide crosslinked tetrapeptide (A2pm->D-ala) tetrapeptide corsslinked tetrapeptide (A2pm->D-ala)) (middle of chain) -> D-Alanine + Three disacharide linked murein units (tetrapeptide crosslinked tetrapeptide (A2pm->D-ala) & tetrapeptide corsslinked tetrapeptide (A2pm->D-ala)) (middle of chain)  (extracellular space)
   Genes: WP_012148819.1

97. Murein D,D-carboxypeptidase (murein5p5p) (periplasm) (MDDCP3ex), EC 3.4.16.4
   H2O + Two linked disacharide pentapeptide murein units (uncrosslinked, middle of chain) -> D-Alanine + Two linked disacharide pentapeptide and tetrapeptide murein units (uncrosslinked, middle of chain)  (extracellular space)
   Genes: WP_012148819.1

98. Murein D,D-carboxypeptidase (murein5p4p) (periplasm) (MDDCP4ex), EC 3.4.16.4
   H2O + Two linked disacharide pentapeptide and tetrapeptide murein units (uncrosslinked, middle of chain) -> D-Alanine + Two linked disacharide tetrapeptide murein units (uncrosslinked, middle of chain)  (extracellular space)
   Genes: WP_012148819.1

99. Murein D,D-carboxypeptidase (murein5p3p) (periplasm) (MDDCP5ex), EC 3.4.16.4
   H2O + Two linked disacharide pentapeptide and tripeptide murein units (uncrosslinked, middle of chain) -> D-Alanine + Two linked disacharide tetrapeptide and tripeptide murein units (uncrosslinked, middle of chain)  (extracellular space)
   Genes: WP_012148819.1

100. O-antigen Acetyl-Transferase (OACT)
   Acetyl-CoA + Undecaprenyl diphosphate galactose-rhamnose-mannose-abequose -> Coenzyme A + Undecaprenyl diphosphate galactose-rhamnose-mannose-abequose-acetyl  (cytosol)

101. Phosphoglucosamine mutase (PGAMT), EC 5.4.2.10
   D-Glucosamine 1-phosphate <-> D-Glucosamine 6-phosphate  (cytosol)

102. Phospholipase A (phosphatidylglycerol) (PLIPA1)
   H2O + 0.02 Phosphatidylglycerol (Ecoli) -> H+ + 0.36 Hexadecanoate (n-C16:0) + 0.07 Hexadecenoate (n-C16:1) + 0.5 Octadecenoate (n-C18:1) + 0.02 Tetradecanoate (n-C14:0) + 0.05 Tetradecenoate (n-C14:1) + 0.02 Acyl-glycerophosphoglycerol (E.coli)  (cytosol)

103. Lysophospholipase L (acyl-glycerophosphoglycerol) (LPLIPA1)
   H2O + 0.02 Acyl-glycerophosphoglycerol (E.coli) -> Glycerophosphoglycerol + H+ + 0.36 Hexadecanoate (n-C16:0) + 0.07 Hexadecenoate (n-C16:1) + 0.5 Octadecenoate (n-C18:1) + 0.02 Tetradecanoate (n-C14:0) + 0.05 Tetradecenoate (n-C14:1)  (cytosol)

104. Undecaprenyl-diphosphatase (UDCPDP)
   H2O + Undecaprenyl diphosphate -> H+ + Phosphate + Undecaprenyl phosphate  (cytosol)

105. Undecaprenyl phosphate transport (external to cytoplasm) (UDCPPtexi)
   Undecaprenyl phosphate [extracellular space] -> Undecaprenyl phosphate [cytosol]

Genes: WP_012148161.1, WP_012149090.1, WP_012149092.1, WP_012149101.1, WP_012148474.1, WP_012151302.1, WP_012148430.1, WP_012148853.1, WP_012148647.1, WP_012148158.1, WP_012148819.1, WP_012148515.1, WP_012148888.1, WP_041405260.1, WP_012148513.1, WP_012148538.1, WP_012148792.1, WP_012148796.1, WP_012148428.1, WP_012148429.1, WP_012149107.1, WP_012148514.1